(R)-pantothenate biosynthesis in Paracoccidioides brasiliensis

Class: Cofactor biosynthesis. Proteins placed by automatic annotation (unreviewed entries).

Sub-pathway: (R)-pantoate from 3-methyl-2-oxobutanoate
Step 1 of 2: 3-methyl-2-oxobutanoate hydroxymethyltransferase (EC 2.1.2.11). Genes: PADG_03598 (C1G8L2)
  (6R)-5,10-methylene-5,6,7,8-tetrahydrofolate + 3-methyl-2-oxobutanoate + H2O = 2-dehydropantoate + (6S)-5,6,7,8-tetrahydrofolate [RHEA:11824]

Sub-pathway: (R)-pantothenate from (R)-pantoate and beta-alanine
Step 1 of 1: pantoate--beta-alanine ligase (AMP-forming) (EC 6.3.2.1). Genes: PADG_05465 (C1GDX9)
  (R)-pantoate + beta-alanine + ATP = (R)-pantothenate + AMP + diphosphate + H(+) [RHEA:10912]
